Chromatin organisation > DNA methylation > RNA-directed DNA methylation (RdDM) pathway > methyl-DNA-binding factor (SUVH2/9)
Panicum hallii, MapMan bin assignment (PLAZA 5.0)

Identifier: 12.5.1.1
Parent bin: Chromatin organisation > DNA methylation > RNA-directed DNA methylation (RdDM) pathway

Genes assigned to this bin (2):
- Pahal.2G113000
- Pahal.6G308300
